Oxidoreductases: acting on the CH-NH group of donors (EC 1.5) in the metabolic network rhea_CAUVC of Caulobacter vibrioides (strain ATCC 19089 / CIP 103742 / CB 15) (Caulobacter crescentus)

- methylenetetrahydrofolate dehydrogenase (NADP(+)): (6R)-5,10-methylene-5,6,7,8-tetrahydrofolate + NADP(+) <=> (6R)-5,10-methenyltetrahydrofolate + NADPH [generic compartment 1]. Genes: CC_1217. EC 1.5.1.5
